L-leucine degradation in Helopsaltes ochotensis

Class: Amino-acid degradation. Proteins placed by automatic annotation (unreviewed entries).

Sub-pathway: (S)-3-hydroxy-3-methylglutaryl-CoA from 3-isovaleryl-CoA
Step 1 of 3: isovaleryl-CoA dehydrogenase (EC 1.3.8.4); short-chain acyl-CoA dehydrogenase (EC 1.3.8.1). Genes: Ivd (LOCOCH_R10512, A0A7L1RUP5)
  3-methylbutanoyl-CoA + oxidized [electron-transfer flavoprotein] + H(+) = 3-methylbut-2-enoyl-CoA + reduced [electron-transfer flavoprotein] [RHEA:12276]
  pentanoyl-CoA + oxidized [electron-transfer flavoprotein] + H(+) = (2E)-pentenoyl-CoA + reduced [electron-transfer flavoprotein] [RHEA:43456]
  butanoyl-CoA + oxidized [electron-transfer flavoprotein] + H(+) = (2E)-butenoyl-CoA + reduced [electron-transfer flavoprotein] [RHEA:24004]
  hexanoyl-CoA + oxidized [electron-transfer flavoprotein] + H(+) = (2E)-hexenoyl-CoA + reduced [electron-transfer flavoprotein] [RHEA:43464]
Step 2 of 3: methylcrotonoyl-CoA carboxylase (EC 6.4.1.4). Genes: Mccc2 (LOCOCH_R14474, A0A7L1S476), LOCOCH_R10251 (A0A7L1SAT7)
  3-methylbut-2-enoyl-CoA + hydrogencarbonate + ATP = 3-methyl-(2E)-glutaconyl-CoA + ADP + phosphate + H(+) [RHEA:13589]
